palmitate biosynthesis II (bacteria and plants)

Organism: Brassica rapa FPsc
Source: Brapa_FPscCyc table of 20180702 (computationally predicted pathway/genome database)

Reactions in order:
1. an acetoacetyl-[acp] + NADPH + H+ => a (3R)-3-hydroxybutanoyl-[acp] + NADP+ (EC 1.1.1.100; RXN-9514)
   enzyme: 3-oxoacyl-[acyl-carrier-protein] reductase, encoded by Brara.I03782, Brara.I01135, Brara.H02770, Brara.H02074, Brara.G00233, Brara.F02524, Brara.F02521, Brara.D00416, Brara.D00415, Brara.D00412, Brara.D00410, Brara.D00409
   enzyme: acetoacetyl-[acyl-carrier protein] reductase, encoded by Brara.I03033, Brara.G00869
2. a (3R)-3-hydroxybutanoyl-[acp] => H2O + a (2E)-but-2-enoyl-[acp] (EC 4.2.1.59; 4.2.1.58-RXN)
   enzyme: (3R)-3-hydroxybutanoyl-[acyl-carrier-protein] hydratase, encoded by Brara.I04596, Brara.D01305, Brara.C00410, Brara.B00346
3. a (2E)-but-2-enoyl-[acp] + NADH + H+ => a butanoyl-[acp] + NAD+ (EC 1.3.1.9; RXN-9657)
   enzyme: crotonyl-[acp] reductase, encoded by Brara.G00458
   enzyme: enoyl-[acyl-carrier-protein] reductase (NADH), encoded by Brara.K01543, Brara.F02303
4. a butanoyl-[acp] + a malonyl-[acp] + H+ => a 3-oxohexanoyl-[acp] + CO2 + a soluble [acyl-carrier protein] (EC 2.3.1.179, 2.3.1.41; RXN-9516)
   enzyme: 3-oxo-hexanoyl-[acyl-carrier protein] synthase, encoded by Brara.B02884, Brara.F03628, Brara.I01925
5. a 3-oxohexanoyl-[acp] + NADPH + H+ => a (3R)-3-hydroxyhexanoyl-[acp] + NADP+ (EC 1.1.1.100; RXN-9518)
   enzyme: 3-oxoacyl-[acyl-carrier-protein] reductase, encoded by Brara.I03782, Brara.I01135, Brara.H02770, Brara.H02074, Brara.G00233, Brara.F02524, Brara.F02521, Brara.D00416, Brara.D00415, Brara.D00412, Brara.D00410, Brara.D00409
   enzyme: 3-hydroxyhexanoyl-[acyl-carrier protein] reductase, encoded by Brara.I03033, Brara.G00869
6. a (3R)-3-hydroxyhexanoyl-[acp] => a (2E)-hex-2-enoyl-[acp] + H2O (EC 4.2.1.59; RXN-9520)
   enzyme: 3-hydroxyacyl-[acyl-carrier-protein] dehydratase, encoded by Brara.I04596, Brara.D01305, Brara.C00410, Brara.B00346
7. a (2E)-hex-2-enoyl-[acp] + NADH + H+ => a hexanoyl-[acp] + NAD+ (EC 1.3.1.9; RXN-9658)
   enzyme: trans hex-2-enoyl-[acp]-reductase, encoded by Brara.G00458
   enzyme: enoyl-[acyl-carrier-protein] reductase (NADH), encoded by Brara.K01543, Brara.F02303
8. a hexanoyl-[acp] + a malonyl-[acp] + H+ => a 3-oxooctanoyl-[acp] + CO2 + a soluble [acyl-carrier protein] (EC 2.3.1.179, 2.3.1.41; RXN-9523)
   enzyme: 3-oxo-octanoyl-[acyl-carrier protein] synthase, encoded by Brara.B02884, Brara.F03628, Brara.I01925
9. a 3-oxooctanoyl-[acp] + NADPH + H+ => a (3R)-3-hydroxyoctanoyl-[acp] + NADP+ (EC 1.1.1.100; RXN-9524)
   enzyme: 3-oxoacyl-[acyl-carrier-protein] reductase, encoded by Brara.I03782, Brara.I01135, Brara.H02770, Brara.H02074, Brara.G00233, Brara.F02524, Brara.F02521, Brara.D00416, Brara.D00415, Brara.D00412, Brara.D00410, Brara.D00409
   enzyme: 3-oxo-octanoyl-[acyl-carrier protein] reductase, encoded by Brara.I03033, Brara.G00869
10. a (3R)-3-hydroxyoctanoyl-[acp] => a (2E)-oct-2-enoyl-[acp] + H2O (EC 4.2.1.59; 4.2.1.59-RXN)
   enzyme: 3-hydroxyacyl-[acyl-carrier-protein] dehydratase, encoded by Brara.I04596, Brara.D01305, Brara.C00410, Brara.B00346
11. a (2E)-oct-2-enoyl-[acp] + NADH + H+ => an octanoyl-[acp] + NAD+ (EC 1.3.1.9; RXN-9659)
   enzyme: trans oct-2-enoyl-[acp] reductase, encoded by Brara.G00458
   enzyme: enoyl-[acyl-carrier-protein] reductase (NADH), encoded by Brara.K01543, Brara.F02303
12. an octanoyl-[acp] + a malonyl-[acp] + H+ => a 3-oxodecanoyl-[acp] + CO2 + a soluble [acyl-carrier protein] (EC 2.3.1.179, 2.3.1.41; RXN-9527)
   enzyme: 3-oxo-decanoyl-[acyl-carrier protein] synthase, encoded by Brara.B02884, Brara.F03628, Brara.I01925
13. a 3-oxodecanoyl-[acp] + NADPH + H+ => a (3R)-3-hydroxydecanoyl-[acp] + NADP+ (EC 1.1.1.100; RXN-9528)
   enzyme: 3-oxoacyl-[acyl-carrier-protein] reductase, encoded by Brara.I03782, Brara.I01135, Brara.H02770, Brara.H02074, Brara.G00233, Brara.F02524, Brara.F02521, Brara.D00416, Brara.D00415, Brara.D00412, Brara.D00410, Brara.D00409
   enzyme: 3-oxo-decanoyl-[acyl-carrier protein] reductase, encoded by Brara.I03033, Brara.G00869
14. a (3R)-3-hydroxydecanoyl-[acp] => a (2E)-dec-2-enoyl-[acp] + H2O (EC 4.2.1.59; RXN-9655)
   enzyme: 3-hydroxyacyl-[acyl-carrier-protein] dehydratase, encoded by Brara.I04596, Brara.D01305, Brara.C00410, Brara.B00346
15. a (2E)-dec-2-enoyl-[acp] + NADH + H+ => a decanoyl-[acp] + NAD+ (EC 1.3.1.9; RXN-9660)
   enzyme: trans-Δ2-decenoyl-[acp]-reductase, encoded by Brara.G00458
   enzyme: enoyl-[acyl-carrier-protein] reductase (NADH), encoded by Brara.K01543, Brara.F02303
16. a decanoyl-[acp] + a malonyl-[acp] + H+ => a 3-oxododecanoyl-[acp] + CO2 + a soluble [acyl-carrier protein] (EC 2.3.1.179, 2.3.1.41; RXN-9531)
   enzyme: 3-oxo-dodecanoyl-[acyl-carrier protein] synthase, encoded by Brara.B02884, Brara.F03628, Brara.I01925
17. a 3-oxododecanoyl-[acp] + NADPH + H+ => a (3R)-3-hydroxydodecanoyl-[acp] + NADP+ (EC 1.1.1.100; RXN-9532)
   enzyme: 3-oxoacyl-[acyl-carrier-protein] reductase, encoded by Brara.I03782, Brara.I01135, Brara.H02770, Brara.H02074, Brara.G00233, Brara.F02524, Brara.F02521, Brara.D00416, Brara.D00415, Brara.D00412, Brara.D00410, Brara.D00409
   enzyme: 3-oxo-dodecanoyl-[acyl-carrier protein] reductase, encoded by Brara.I03033, Brara.G00869
18. a (3R)-3-hydroxydodecanoyl-[acp] => a (2E)-dodec-2-enoyl-[acp] + H2O (EC 4.2.1.59; RXN-9533)
   enzyme: 3-hydroxyacyl-[acyl-carrier-protein] dehydratase, encoded by Brara.I04596, Brara.D01305, Brara.C00410, Brara.B00346
19. a (2E)-dodec-2-enoyl-[acp] + NADH + H+ => a dodecanoyl-[acp] + NAD+ (EC 1.3.1.9; RXN-9661)
   enzyme: enoyl-[acyl-carrier-protein] reductase (NADH), encoded by Brara.K01543, Brara.F02303
   enzyme: trans dodec-2-enoyl-[acp] reductase, encoded by Brara.G00458
20. a dodecanoyl-[acp] + a malonyl-[acp] + H+ => a 3-oxotetradecanoyl-[acp] + CO2 + a soluble [acyl-carrier protein] (EC 2.3.1.41, 2.3.1.179; RXN-9535)
   enzyme: β-ketomeristoyl-[acp] synthase, encoded by Brara.B02884, Brara.F03628, Brara.I01925
21. a 3-oxotetradecanoyl-[acp] + NADPH + H+ => a (3R)-3-hydroxytetradecanoyl-[acp] + NADP+ (EC 1.1.1.100; RXN-9536)
   enzyme: 3-oxoacyl-[acyl-carrier-protein] reductase, encoded by Brara.I03782, Brara.I01135, Brara.H02770, Brara.H02074, Brara.G00233, Brara.F02524, Brara.F02521, Brara.D00416, Brara.D00415, Brara.D00412, Brara.D00410, Brara.D00409
   enzyme: 3-oxo-meristoyl-[acyl-carrier protein] reductase, encoded by Brara.I03033, Brara.G00869
22. a (3R)-3-hydroxytetradecanoyl-[acp] => a (2E)-tetradec-2-enoyl-[acp] + H2O (EC 4.2.1.59; RXN-9537)
   enzyme: 3-hydroxyacyl-[acyl-carrier-protein] dehydratase, encoded by Brara.I04596, Brara.D01305, Brara.C00410, Brara.B00346
23. a (2E)-tetradec-2-enoyl-[acp] + NADH + H+ => a myristoyl-[acp] + NAD+ (EC 1.3.1.9; RXN-9662)
   enzyme: enoyl-[acyl-carrier-protein] reductase (NADH), encoded by Brara.K01543, Brara.F02303
   enzyme: trans tetradec-2-enoyl-[acp] reductase, encoded by Brara.G00458
24. a myristoyl-[acp] + a malonyl-[acp] + H+ => a 3-oxohexadecanoyl-[acp] + CO2 + a soluble [acyl-carrier protein] (EC 2.3.1.179, 2.3.1.41; RXN-9539)
   enzyme: 3-oxo-palmitoyl-[acyl-carrier protein] synthase, encoded by Brara.B02884, Brara.F03628, Brara.I01925
25. a 3-oxohexadecanoyl-[acp] + NADPH + H+ => a (3R)-3-hydroxyhexadecanoyl-[acp] + NADP+ (EC 1.1.1.100; RXN-9540)
   enzyme: 3-oxoacyl-[acyl-carrier-protein] reductase, encoded by Brara.I03782, Brara.I01135, Brara.H02770, Brara.H02074, Brara.G00233, Brara.F02524, Brara.F02521, Brara.D00416, Brara.D00415, Brara.D00412, Brara.D00410, Brara.D00409
   enzyme: 3-oxo-palmitoyl-[acyl-carrier protein] reductase, encoded by Brara.I03033, Brara.G00869
26. a (3R)-3-hydroxyhexadecanoyl-[acp] => H2O + a (2E)-hexadec-2-enoyl-[acp] (EC 4.2.1.59; 4.2.1.61-RXN)
   enzyme: 3-hydroxyacyl-[acyl-carrier-protein] dehydratase, encoded by Brara.I04596, Brara.D01305, Brara.C00410, Brara.B00346
27. a (2E)-hexadec-2-enoyl-[acp] + NADH + H+ => a palmitoyl-[acp] + NAD+ (EC 1.3.1.9; RXN-9663)
   enzyme: enoyl-[acyl-carrier-protein] reductase (NADH), encoded by Brara.K01543, Brara.F02303
   enzyme: trans hexadecenoyl-[acp] reductase, encoded by Brara.G00458
28. a palmitoyl-[acp] + H2O => palmitate + a soluble [acyl-carrier protein] + H+ (EC 3.1.2.14; RXN-9549)
   enzyme: palmitoyl-[acyl-carrier-protein] hydrolase, encoded by Brara.B02407, Brara.B02409
29. palmitate + coenzyme A + ATP => palmitoyl-CoA + diphosphate + AMP (EC 6.2.1.3; RXN-9623)
   enzyme: long-chain-fatty-acid--CoA ligase, encoded by Brara.K01290, Brara.F01464, Brara.E02478, Brara.B01633, Brara.A03665, Brara.I01196, Brara.F02856, Brara.E03323, Brara.E02536, Brara.C03135, Brara.A03074
   enzyme: palmitate-CoA ligase, encoded by Brara.I02551, Brara.I01297, Brara.G02142, Brara.E01703, Brara.E00062, Brara.D02836, Brara.C04007, Brara.B02745, Brara.A01389
30. a dodecanoyl-[acp] + H2O => a soluble [acyl-carrier protein] + laurate + H+ (EC 3.1.2.21; 3.1.2.21-RXN)
   no enzyme is linked to this step in the database
   follows step 19
31. laurate + coenzyme A + ATP => lauroyl-CoA + diphosphate + AMP (EC 6.2.1.2, 6.2.1.3; RXN-16393)
   enzyme: medium-chain acyl-CoA ligase, encoded by Brara.K01290, Brara.F01464, Brara.E02478, Brara.B01633, Brara.A03665, Brara.F02856, Brara.E03323, Brara.C03135

Genes (46): Brara.I03782, Brara.I03033, Brara.I01135, Brara.H02770, Brara.H02074, Brara.G00869, Brara.G00233, Brara.F02524, Brara.F02521, Brara.D00416, Brara.D00415, Brara.D00412, Brara.D00410, Brara.D00409, Brara.I04596, Brara.D01305, Brara.C00410, Brara.B00346, Brara.G00458, Brara.K01543, Brara.F02303, Brara.B02884, Brara.F03628, Brara.I01925, Brara.B02407, Brara.B02409, Brara.K01290, Brara.F01464, Brara.E02478, Brara.B01633, Brara.A03665, Brara.I02551, Brara.I01297, Brara.I01196, Brara.G02142, Brara.F02856, Brara.E03323, Brara.E02536, Brara.E01703, Brara.E00062, Brara.D02836, Brara.C04007, Brara.C03135, Brara.B02745, Brara.A03074, Brara.A01389

Identifier: PWY-5971
Synonyms: palmitate biosynthesis II (bacteria and plant cytoplasm)
Pathway class: Palmitate Biosynthesis
Part of: superpathway of fatty acid biosynthesis II (plant)
Linked pathways: an acetoacetyl-[acp] -> fatty acid biosynthesis initiation I; an octanoyl-[acp] -> lipoate biosynthesis and incorporation I; a (2E)-dec-2-enoyl-[acp] -> (5Z)-dodecenoate biosynthesis I; a (3R)-3-hydroxytetradecanoyl-[acp] -> lipid IVA biosynthesis
Evidence in the reference record: experimental

Summary (from the reference record of this pathway):
Palmitate is one of the most common saturated fatty acids found in animals and plants. It was discovered by Edmond Frémy in 1840 in saponified palm oil, of which it is a major component, and was named "palmitique". Palmitate is synthesized by stepwise condensation of C2 units to a growing acyl chain. Each elongation cycle results in the addition of two carbons to the acyl chain, and consists of four separate reactions. The first step is the condensation of a C2 unit with the nascent [acp]-bound acyl, forming a beta-ketoacyl-[acp] and CO2. This step is followed by reduction to a (3R)-3-hydroxyacyl-[acp], dehydration to a trans-delta2-enoyl-acyl-[acp], and a final reduction to form the elongated fatty acid-[acp]. This chain of event repeats itself several times, until the final product, palmitoyl-[acp], is formed. In plants, condensing enzyme KASI catalyzes the elongation cycle from C4 to C16 carbon length, and uses malonyl-ACP as the donor of C2 units. On the other hand, animals and lower eukaryotes such as yeast use malonyl-CoA as the C2 donor. Palmitoyl-[acp] is further extended to stearoyl-[acp] (see stearate biosynthesis II (bacteria and plants)) by condensing enzyme KASII. Additional specific condensing enzymes are required for further chain elongation to synthesize very long chain fatty acids (see very long chain fatty acid biosynthesis I).
